L-methionine biosynthesis via salvage pathway in Hyphomonas beringensis

Class: Amino-acid biosynthesis. Proteins placed by automatic annotation (unreviewed entries).

Sub-pathway: S-methyl-5-thio-alpha-D-ribose 1-phosphate from S-methyl-5'-thioadenosine (phosphorylase route)
Step 1 of 1: S-methyl-5'-thioadenosine phosphorylase (EC 2.4.2.28). Genes: mtnP (HY29_09040, A0A062UFD2)
  S-methyl-5'-thioadenosine + phosphate = 5-(methylsulfanyl)-alpha-D-ribose 1-phosphate + adenine [RHEA:11852]
